676788968 targets (part 4 of 4)
Sisymbrium irio, PlantRegMap

Method: promoter scan with the factor's binding motif, no further support

Genes with the motif in their promoter, continued:
676771150 676771152 676771154 676771162 676771172 676771176 676771190 676771196 676771204 676771208 676771242 676771270 676771278 676771282 676771294 676771300 676771302 676771308 676771312 676771354 676771360 676771368 676771406 676771412 676771420
676771422 676771438 676771442 676771450 676771452 676771454 676771458 676771460 676771482 676771486 676771488 676771496 676771500 676771502 676771504 676771508 676771514 676771516 676771518 676771520 676771524 676771540 676771544 676771546 676771552
676771576 676771602 676771614 676771620 676771640 676771654 676771674 676771676 676771682 676771690 676771692 676771698 676771710 676771722 676771734 676771742 676771752 676771756 676771764 676771774 676771780 676771786 676771792 676771796 676771802
676771806 676771818 676771880 676771884 676771894 676771904 676771940 676771956 676771958 676771986 676771990 676772010 676772024 676772034 676772048 676772060 676772064 676772066 676772074 676772098 676772118 676772138 676772152 676772156 676772164
676772168 676772178 676772180 676772186 676772190 676772194 676772196 676772200 676772204 676772208 676772210 676772212 676772220 676772232 676772244 676772250 676772258 676772260 676772264 676772266 676772270 676772280 676772292 676772308 676772310
676772320 676772324 676772326 676772328 676772336 676772342 676772344 676772346 676772356 676772360 676772362 676772364 676772368 676772372 676772376 676772382 676772384 676772386 676772390 676772398 676772424 676772436 676772442 676772444 676772472
676772476 676772488 676772494 676772508 676772512 676772518 676772520 676772534 676772540 676772544 676772556 676772570 676772574 676772578 676772580 676772608 676772622 676772642 676772648 676772672 676772674 676772698 676772702 676772712 676772726
676772732 676772740 676772746 676772762 676772778 676772786 676772802 676772812 676772816 676772818 676772822 676772840 676772846 676772872 676772874 676772880 676772884 676772886 676772900 676772912 676772932 676772934 676772946 676772948 676772950
676772972 676772974 676772978 676773016 676773038 676773046 676773050 676773056 676773060 676773080 676773088 676773090 676773096 676773100 676773102 676773104 676773112 676773116 676773122 676773126 676773128 676773130 676773132 676773138 676773146
676773156 676773162 676773166 676773170 676773172 676773174 676773188 676773190 676773204 676773208 676773214 676773216 676773226 676773228 676773230 676773232 676773246 676773264 676773266 676773294 676773302 676773304 676773310 676773332 676773344
676773358 676773360 676773364 676773366 676773372 676773394 676773402 676773412 676773424 676773438 676773452 676773464 676773472 676773478 676773490 676773492 676773494 676773498 676773500 676773506 676773516 676773522 676773524 676773604 676773608
676773620 676773624 676773626 676773628 676773632 676773648 676773650 676773710 676773712 676773714 676773722 676773728 676773734 676773736 676773738 676773740 676773746 676773756 676773758 676773768 676773786 676773794 676773810 676773812 676773822
676773828 676773830 676773850 676773856 676773862 676773864 676773866 676773874 676773876 676773880 676773888 676773892 676773922 676773934 676773954 676773970 676773980 676773982 676773986 676773988 676773992 676773994 676773996 676774000 676774014
676774016 676774018 676774020 676774024 676774026 676774038 676774042 676774044 676774050 676774052 676774062 676774068 676774072 676774076 676774092 676774094 676774098 676774100 676774108 676774112 676774116 676774122 676774130 676774150 676774168
676774178 676774212 676774220 676774228 676774232 676774238 676774244 676774262 676774278 676774288 676774310 676774316 676774318 676774324 676774326 676774334 676774336 676774338 676774340 676774348 676774352 676774376 676774384 676774388 676774398
676774410 676774434 676774438 676774440 676774462 676774468 676774470 676774472 676774482 676774484 676774486 676774488 676774494 676774500 676774526 676774528 676774534 676774538 676774544 676774552 676774556 676774558 676774566 676774570 676774578
676774592 676774596 676774604 676774608 676774622 676774624 676774628 676774632 676774658 676774662 676774682 676774690 676774694 676774728 676774734 676774736 676774740 676774742 676774748 676774764 676774782 676774786 676774788 676774798 676774816
676774824 676774826 676774828 676774840 676774844 676774846 676774896 676774898 676774906 676774914 676774922 676774938 676774942 676774966 676774972 676774980 676775024 676775032 676775036 676775044 676775048 676775050 676775062 676775068 676775070
676775078 676775098 676775114 676775124 676775126 676775140 676775142 676775160 676775166 676775170 676775172 676775180 676775188 676775198 676775210 676775212 676775214 676775218 676775250 676775260 676775264 676775290 676775298 676775304 676775306
676775312 676775314 676775316 676775322 676775364 676775368 676775370 676775372 676775374 676775412 676775440 676775446 676775512 676775516 676775520 676775550 676775562 676775576 676775594 676775598 676775616 676775618 676775628 676775630 676775636
676775640 676775664 676775666 676775676 676775694 676775708 676775710 676775734 676775736 676775738 676775752 676775768 676775788 676775802 676775828 676775832 676775838 676775840 676775842 676775848 676775854 676775862 676775864 676775878 676775884
676775890 676775898 676775902 676775906 676775914 676775916 676775918 676775924 676775930 676775932 676775934 676775938 676775946 676775948 676775950 676775956 676775958 676775966 676775968 676775974 676775980 676775982 676775986 676775994 676775996
676776002 676776004 676776010 676776012 676776018 676776020 676776022 676776024 676776028 676776032 676776034 676776036 676776040 676776042 676776046 676776048 676776050 676776052 676776056 676776070 676776072 676776080 676776094 676776098 676776100
676776102 676776110 676776112 676776122 676776124 676776126 676776128 676776130 676776140 676776146 676776156 676776158 676776172 676776174 676776180 676776186 676776190 676776214 676776222 676776224 676776226 676776230 676776238 676776246 676776252
676776254 676776258 676776264 676776270 676776274 676776276 676776316 676776320 676776322 676776326 676776336 676776352 676776354 676776360 676776382 676776406 676776414 676776420 676776424 676776426 676776428 676776434 676776440 676776450 676776462
676776466 676776490 676776500 676776502 676776504 676776510 676776564 676776578 676776580 676776582 676776594 676776598 676776600 676776604 676776608 676776632 676776664 676776672 676776674 676776676 676776680 676776682 676776684 676776696 676776702
676776712 676776714 676776718 676776724 676776776 676776786 676776790 676776792 676776802 676776806 676776832 676776840 676776856 676776864 676776872 676776874 676776880 676776896 676776898 676776900 676776906 676776908 676776914 676776916 676776926
676776928 676776944 676776950 676776958 676776962 676776990 676776994 676776998 676777004 676777026 676777028 676777044 676777058 676777070 676777080 676777082 676777094 676777098 676777102 676777114 676777124 676777132 676777136 676777146 676777156
676777170 676777172 676777186 676777188 676777196 676777202 676777206 676777216 676777220 676777228 676777238 676777246 676777262 676777284 676777288 676777306 676777310 676777312 676777316 676777318 676777320 676777330 676777336 676777338 676777364
676777368 676777374 676777376 676777392 676777416 676777430 676777436 676777438 676777452 676777454 676777462 676777470 676777480 676777488 676777494 676777496 676777500 676777502 676777506 676777512 676777518 676777524 676777532 676777534 676777546
676777552 676777566 676777574 676777652 676777656 676777660 676777666 676777670 676777684 676777690 676777692 676777700 676777702 676777714 676777718 676777722 676777736 676777738 676777772 676777780 676777786 676777794 676777796 676777800 676777802
676777806 676777810 676777822 676777828 676777838 676777842 676777848 676777852 676777854 676777860 676777872 676777874 676777876 676777878 676777886 676777894 676777916 676777926 676777928 676777948 676777956 676777960 676777962 676777972 676777978
676777982 676777984 676777986 676777996 676778000 676778004 676778014 676778018 676778022 676778024 676778030 676778032 676778036 676778046 676778052 676778058 676778068 676778070 676778072 676778074 676778084 676778094 676778102 676778128 676778130
676778134 676778152 676778154 676778156 676778160 676778182 676778184 676778190 676778192 676778214 676778230 676778238 676778242 676778294 676778340 676778392 676778398 676778418 676778422 676778444 676778446 676778456 676778462 676778480 676778482
676778484 676778486 676778492 676778500 676778508 676778510 676778512 676778520 676778524 676778526 676778528 676778554 676778564 676778572 676778576 676778580 676778582 676778586 676778600 676778608 676778638 676778658 676778672 676778694 676778728
676778734 676778738 676778756 676778764 676778768 676778772 676778778 676778796 676778800 676778804 676778810 676778812 676778822 676778828 676778838 676778850 676778860 676778868 676778884 676778888 676778890 676778896 676778898 676778900 676778908
676778910 676778916 676778930 676778932 676778934 676778936 676779014 676779016 676779038 676779068 676779076 676779084 676779100 676779104 676779110 676779112 676779116 676779118 676779120 676779190 676779192 676779194 676779198 676779206 676779208
676779222 676779228 676779242 676779250 676779274 676779280 676779288 676779290 676779300 676779302 676779314 676779316 676779320 676779326 676779328 676779338 676779340 676779346 676779348 676779352 676779356 676779360 676779370 676779374 676779378
676779382 676779402 676779408 676779410 676779428 676779446 676779458 676779460 676779474 676779480 676779486 676779498 676779502 676779504 676779512 676779514 676779526 676779542 676779550 676779600 676779602 676779618 676779624 676779626 676779628
676779634 676779640 676779644 676779654 676779658 676779668 676779680 676779688 676779704 676779708 676779710 676779712 676779720 676779722 676779738 676779744 676779748 676779750 676779758 676779764 676779766 676779770 676779782 676779784 676779800
676779802 676779806 676779814 676779842 676779844 676779856 676779858 676779860 676779862 676779864 676779866 676779868 676779870 676779872 676779880 676779886 676779894 676779902 676779906 676779908 676779910 676779914 676779926 676779928 676779930
676779942 676779946 676779968 676779972 676780010 676780016 676780030 676780032 676780060 676780084 676780090 676780112 676780130 676780148 676780176 676780178 676780186 676780202 676780216 676780218 676780220 676780224 676780226 676780232 676780234
676780242 676780250 676780254 676780264 676780266 676780270 676780294 676780306 676780328 676780332 676780360 676780362 676780376 676780378 676780382 676780384 676780386 676780388 676780394 676780400 676780414 676780420 676780422 676780428 676780440
676780442 676780458 676780460 676780464 676780468 676780480 676780482 676780500 676780518 676780558 676780596 676780598 676780604 676780610 676780614 676780616 676780624 676780638 676780642 676780644 676780666 676780670 676780672 676780676 676780690
676780700 676780716 676780726 676780730 676780742 676780746 676780748 676780752 676780754 676780756 676780758 676780760 676780784 676780786 676780788 676780808 676780818 676780820 676780826 676780828 676780830 676780838 676780840 676780844 676780846
676780850 676780860 676780878 676780882 676780886 676780896 676780902 676780910 676780928 676780932 676780936 676780940 676780944 676780950 676780960 676780964 676780974 676780976 676780982 676780986 676780988 676780992 676780994 676781010 676781016
676781026 676781032 676781038 676781052 676781080 676781102 676781104 676781106 676781112 676781124 676781126 676781128 676781132 676781138 676781148 676781156 676781164 676781166 676781168 676781178 676781180 676781190 676781194 676781224 676781262
676781264 676781278 676781298 676781302 676781304 676781318 676781322 676781326 676781328 676781346 676781350 676781354 676781356 676781358 676781364 676781366 676781368 676781372 676781376 676781390 676781394 676781402 676781410 676781414 676781420
676781422 676781428 676781444 676781446 676781452 676781478 676781484 676781500 676781516 676781520 676781522 676781524 676781530 676781564 676781572 676781584 676781594 676781604 676781618 676781640 676781644 676781646 676781680 676781690 676781702
676781708 676781716 676781724 676781726 676781738 676781758 676781760 676781762 676781772 676781776 676781782 676781788 676781832 676781834 676781838 676781840 676781844 676781874 676781898 676781900 676781902 676781904 676781912 676781914 676781926
676781928 676781930 676781942 676781950 676781952 676781954 676781956 676781958 676781964 676781968 676781976 676781984 676781992 676782000 676782004 676782006 676782016 676782034 676782040 676782050 676782052 676782070 676782074 676782080 676782108
676782110 676782120 676782122 676782156 676782168 676782174 676782178 676782180 676782186 676782190 676782218 676782220 676782222 676782224 676782230 676782234 676782240 676782254 676782260 676782264 676782270 676782290 676782296 676782300 676782314
676782326 676782328 676782338 676782340 676782342 676782346 676782348 676782356 676782358 676782362 676782364 676782366 676782368 676782372 676782386 676782390 676782392 676782398 676782406 676782408 676782414 676782422 676782424 676782444 676782446
676782450 676782454 676782462 676782466 676782468 676782472 676782474 676782476 676782480 676782482 676782486 676782488 676782492 676782504 676782506 676782510 676782518 676782520 676782522 676782534 676782554 676782558 676782560 676782568 676782574
676782576 676782580 676782582 676782588 676782590 676782592 676782596 676782604 676782606 676782608 676782636 676782638 676782642 676782650 676782652 676782672 676782674 676782676 676782682 676782690 676782694 676782696 676782700 676782712 676782716
676782748 676782756 676782762 676782778 676782786 676782790 676782804 676782806 676782826 676782840 676782846 676782852 676782858 676782902 676782912 676782918 676782930 676782936 676782952 676782956 676782966 676782972 676782980 676782984 676782988
676782990 676783004 676783006 676783014 676783032 676783034 676783068 676783072 676783082 676783086 676783102 676783116 676783124 676783126 676783140 676783142 676783148 676783160 676783162 676783170 676783174 676783176 676783194 676783204 676783208
676783218 676783246 676783248 676783250 676783258 676783270 676783282 676783308 676783316 676783318 676783324 676783334 676783342 676783344 676783380 676783386 676783388 676783390 676783392 676783394 676783398 676783420 676783430 676783434 676783436
676783444 676783446 676783448 676783502 676783516 676783528 676783554 676783570 676783572 676783582 676783584 676783586 676783606 676783608 676783614 676783616 676783618 676783620 676783636 676783638 676783640 676783642 676783662 676783686 676783688
676783700 676783716 676783728 676783738 676783748 676783754 676783756 676783766 676783786 676783788 676783796 676783810 676783812 676783822 676783846 676783868 676783878 676783882 676783884 676783886 676783890 676783892 676783908 676783910 676783920
676783926 676783934 676783946 676783948 676783950 676783962 676783966 676783970 676783992 676784006 676784032 676784038 676784040 676784042 676784044 676784048 676784060 676784062 676784070 676784082 676784084 676784092 676784094 676784098 676784100
676784118 676784120 676784128 676784136 676784150 676784154 676784158 676784162 676784170 676784182 676784192 676784222 676784234 676784236 676784240 676784248 676784256 676784268 676784272 676784290 676784306 676784312 676784320 676784322 676784376
676784378 676784382 676784400 676784416 676784430 676784436 676784458 676784466 676784470 676784490 676784492 676784504 676784506 676784510 676784524 676784528 676784532 676784540 676784544 676784548 676784554 676784558 676784566 676784590 676784594
676784598 676784600 676784602 676784620 676784628 676784630 676784634 676784636 676784640 676784650 676784652 676784654 676784662 676784664 676784670 676784674 676784676 676784678 676784684 676784696 676784702 676784704 676784706 676784716 676784720
676784726 676784732 676784738 676784742 676784756 676784768 676784782 676784814 676784834 676784900 676784910 676784916 676784920 676784924 676784932 676784938 676784954 676784958 676784960 676784962 676784964 676784966 676784976 676785008 676785018
676785020 676785028 676785032 676785036 676785048 676785050 676785060 676785084 676785096 676785098 676785100 676785114 676785122 676785132 676785142 676785146 676785180 676785184 676785186 676785188 676785190 676785200 676785202 676785204 676785212
676785216 676785218 676785232 676785234 676785236 676785238 676785248 676785252 676785264 676785270 676785276 676785278 676785280 676785282 676785302 676785304 676785312 676785352 676785384 676785396 676785402 676785404 676785408 676785418 676785420
676785422 676785426 676785436 676785438 676785440 676785458 676785462 676785464 676785470 676785472 676785476 676785480 676785496 676785506 676785518 676785524 676785532 676785534 676785536 676785540 676785550 676785564 676785568 676785570 676785590
676785592 676785600 676785606 676785610 676785620 676785632 676785640 676785644 676785668 676785672 676785678 676785682 676785684 676785718 676785724 676785728 676785730 676785736 676785740 676785744 676785750 676785752 676785754 676785756 676785770
676785776 676785790 676785828 676785862 676785866 676785868 676785890 676785894 676785902 676785910 676785912 676785928 676785930 676785932 676785942 676785948 676785970 676785972 676785974 676785980 676786000 676786018 676786020 676786026 676786038
676786048 676786052 676786070 676786072 676786074 676786086 676786090 676786098 676786102 676786106 676786112 676786114 676786118 676786120 676786124 676786162 676786166 676786174 676786180 676786182 676786188 676786192 676786200 676786202 676786204
676786206 676786212 676786240 676786250 676786258 676786268 676786272 676786284 676786286 676786290 676786294 676786312 676786318 676786324 676786328 676786336 676786340 676786342 676786360 676786362 676786364 676786366 676786368 676786370 676786376
676786380 676786418 676786434 676786446 676786448 676786462 676786484 676786502 676786536 676786540 676786564 676786570 676786572 676786580 676786596 676786598 676786600 676786614 676786616 676786620 676786636 676786642 676786650 676786654 676786662
676786666 676786668 676786682 676786686 676786700 676786702 676786704 676786706 676786708 676786712 676786726 676786738 676786740 676786744 676786750 676786764 676786772 676786786 676786788 676786792 676786794 676786796 676786800 676786802 676786804
676786810 676786812 676786822 676786826 676786828 676786834 676786840 676786868 676786870 676786878 676786912 676786916 676786918 676786930 676786938 676786940 676786952 676786954 676786986 676786996 676787000 676787008 676787010 676787018 676787022
676787032 676787038 676787040 676787052 676787056 676787072 676787074 676787090 676787096 676787102 676787120 676787134 676787136 676787140 676787148 676787164 676787190 676787198 676787200 676787202 676787228 676787238 676787256 676787260 676787270
676787272 676787280 676787294 676787312 676787316 676787320 676787324 676787338 676787342 676787350 676787366 676787382 676787390 676787400 676787432 676787438 676787442 676787446 676787476 676787478 676787480 676787496 676787498 676787522 676787524
676787538 676787540 676787542 676787554 676787558 676787560 676787568 676787578 676787588 676787594 676787602 676787612 676787622 676787624 676787640 676787670 676787676 676787678 676787700 676787706 676787712 676787728 676787742 676787756 676787760
676787792 676787794 676787796 676787798 676787812 676787820 676787830 676787834 676787836 676787846 676787850 676787858 676787864 676787880 676787886 676787904 676787906 676787918 676787926 676787936 676787938 676787954 676787960 676787976 676787980
676787986 676787992 676787996 676787998 676788020 676788028 676788032 676788038 676788042 676788056 676788062 676788064 676788070 676788078 676788092 676788094 676788100 676788104 676788128 676788132 676788148 676788152 676788162 676788166 676788168
676788182 676788196 676788208 676788220 676788228 676788234 676788240 676788242 676788258 676788264 676788276 676788286 676788288 676788296 676788320 676788322 676788326 676788328 676788336 676788342 676788346 676788352 676788354 676788364 676788384
676788390 676788394 676788396 676788398 676788412 676788430 676788438 676788440 676788454 676788458 676788464 676788502 676788506 676788508 676788524 676788532 676788534 676788542 676788546 676788548 676788550 676788568 676788570 676788572 676788576
676788588 676788590 676788606 676788612 676788622 676788632 676788660 676788662 676788686 676788696 676788700 676788702 676788710 676788714 676788742 676788758 676788774 676788780 676788782 676788802 676788806 676788830 676788840 676788858 676788862
676788866 676788878 676788896 676788904 676788906 676788916 676788940 676788942 676788948 676788976 676788978 676789002 676789014 676789016 676789024 676789030 676789042 676789054 676789062 676789068 676789076 676789084 676789098 676789100 676789106
676789120 676789122 676789124 676789126 676789152 676789154 676789156 676789162 676789172 676789176 676789178 676789180 676789182 676789190 676789192 676789196 676789198 676789200 676789202 676789210 676789220 676789224 676789226 676789230 676789276
676789280 676789284 676789292 676789306 676789316 676789318 676789320 676789322 676789336 676789346 676789348 676789352 676789372 676789376 676789378 676789380 676789392 676789396 676789404 676789410 676789416 676789432 676789434 676789436 676789438
676789456 676789458 676789462 676789466 676789472 676789476 676789482 676789486 676789498 676789510 676789514 676789516 676789520 676789538 676789546 676789552 676789554 676789556 676789582 676789590 676789592 676789608 676789610 676789616 676789618
676789626 676789628 676789648 676789662 676789668 676789670 676789678 676789680 676789686 676789704 676789708 676789726 676789740 676789744 676789748 676789758 676789762 676789772 676789780 676789790 676789804 676789836 676789842 676789852 676789854
676789858 676789860 676789878 676789884 676789888 676789898 676789902 676789904 676789908 676789912 676789920 676789922 676789926 676789930 676789934 676789956 676789962 676789970 676789978 676789986 676790004 676790008 676790020 676790024 676790026
676790030 676790034 676790038 676790040 676790046 676790048 676790056 676790068 676790090 676790100 676790102 676790108 676790110 676790112 676790120 676790122 676790128 676790130 676790138 676790142 676790148 676790150 676790152 676790154 676790162
676790164 676790176 676790182 676790200 676790210 676790212 676790214 676790216 676790224 676790230 676790232 676790234 676790236 676790260 676790278 676790282 676790338 676790340 676790346 676790348 676790352 676790360 676790362 676790372 676790374
676790380 676790404 676790428 676790440 676790446 676790454 676790458 676790472 676790476 676790480 676790488 676790538 676790550 676790556 676790572 676790582 676790594 676790608 676790614 676790616 676790638 676790640 676790650 676790654 676790668
676790674 676790676 676790678 676790682 676790684 676790690 676790692 676790694 676790700 676790706 676790718 676790722 676790730 676790746 676790762 676790764 676790766 676790770 676790772 676790778 676790794 676790804 676790818 676790822 676790830
676790832 676790836 676790842 676790854 676790856 676790858 676790862 676790868 676790872 676790904 676790926 676790928 676790930 676790932 676790938 676790942 676790948 676790964 676790984 676790992 676790994 676791004 676791022 676791030 676791032
676791046 676791052 676791056 676791060 676791062 676791068 676791072 676791078 676791094 676791098 676791100 676791122 676791124 676791146 676791148 676791154 676791166 676791180 676791186 676791196 676791200 676791206 676791212 676791216 676791232
676791234 676791244 676791250 676791260 676791264 676791276 676791300 676791306 676791324 676791326 676791358 676791364 676791376 676791378 676791382 676791386 676791388 676791396 676791418 676791436 676791440 676791442 676791446 676791450 676791458
676791470 676791478 676791488 676791498 676791510 676791524 676791526 676791570 676791604 676791610 676791628 676791642 676791654 676791664 676791674 676791676 676791692 676791694 676791712 676791716 676791736 676791744 676791746 676791782 676791812
676791832 676791838 676791842 676791864 676791922 676791926 676791928 676791930 676791934 676791950 676791952 676791964 676791966 676791972 676791976 676791986 676791992 676791996 676792002 676792004 676792006 676792010 676792012 676792020 676792022
676792030 676792034 676792036 676792048 676792052 676792066 676792068 676792092 676792098 676792114 676792138 676792148 676792154 676792164 676792166 676792176 676792178 676792188 676792220 676792228 676792232 676792238 676792246 676792248 676792270
676792280 676792286 676792296 676792320 676792322 676792330 676792332 676792334 676792336 676792350 676792360 676792362 676792364 676792366 676792382 676792388 676792410 676792414 676792418 676792420 676792422 676792432 676792438 676792440 676792442
676792446 676792460 676792472 676792474 676792488 676792494 676792500 676792502 676792510 676792516 676792518 676792522 676792528 676792534 676792536 676792540 676792554 676792556 676792558 676792560 676792564 676792566 676792568 676792570 676792598
676792600 676792624 676792636 676792644 676792646 676792648 676792658 676792676 676792682 676792696 676792706 676792720 676792722 676792734 676792736 676792738 676792740 676792742 676792744 676792756 676792758 676792774 676792776 676792778 676792784
676792786 676792788 676792798 676792808 676792816 676792820 676792822 676792824 676792828 676792838 676792842 676792848 676792860 676792862 676792888 676792898 676792912 676792922 676792928 676792930 676792940 676792950 676792966 676792968 676792970
676792976 676792978 676792986 676792990 676792996 676792998 676793000 676793002 676793006 676793026 676793028 676793030 676793056 676793058 676793060 676793062 676793064 676793066 676793090 676793092 676793096 676793100 676793114 676793118 676793122
676793138 676793140 676793172 676793176 676793178 676793200 676793202 676793204 676793210 676793246 676793248 676793250 676793276 676793282 676793294 676793296 676793300 676793316 676793336 676793338 676793356 676793364 676793370 676793380 676793384
676793392 676793396 676793398 676793414 676793416 676793418 676793424 676793426 676793436 676793438 676793440 676793442 676793458 676793460 676793462 676793464 676793480 676793488 676793494 676793498 676793516 676793520 676793526 676793534 676793542
676793546 676793552 676793554 676793556 676793568 676793584 676793586 676793596 676793598 676793602 676793604 676793612 676793614 676793640 676793654 676793668 676793672 676793686 676793710 676793716 676793728 676793750 676793758 676793776 676793780
676793782 676793788 676793790 676793792 676793808 676793848 676793890 676793902 676793926 676793940 676793948 676793958 676793980 676793994 676793998 676794002 676794010 676794026 676794046 676794048 676794054 676794062 676794080 676794094 676794104
676794106 676794134 676794136 676794138 676794140 676794146 676794154 676794198 676794200 676794202 676794214 676794220 676794236 676794244 676794248 676794258 676794266 676794268 676794280 676794302 676794306 676794324 676794328 676794334 676794346
676794352 676794354 676794360 676794366 676794372 676794376 676794382 676794388 676794404 676794422 676794446 676794454 676794464 676794480 676794482 676794484 676794492 676794498 676794502 676794518 676794538 676794558 676794560 676794564 676794572
676794574 676794588 676794590 676794592 676794606 676794618 676794624 676794628 676794650 676794656 676794658 676794660 676794674 676794676 676794690 676794692 676794700 676794704 676794706 676794724 676794730 676794742 676794770 676794812 676794816
676794848 676794858 676794860 676794870 676794872 676794878 676794888 676794892 676794916 676794918 676794934 676794952 676794958 676794960 676794964 676794966 676794972 676794982 676794998 676795000 676795006 676795008 676795012 676795022 676795024
676795030 676795034 676795044 676795046 676795048
